One subsystem of EMBL GEMs Actinomycetospora chiangmaiensis DSM 45062, a genome-scale metabolic model of Actinomycetospora chiangmaiensis DSM 45062: 23 reactions and 33 genes.
The model file names no subsystems; reactions are grouped by the subsystem or pathway that their identifiers have in BiGG, VMH, KEGG or MetaCyc, so a group may be only a fragment of its pathway.

reaction | equation | compartment | EC | gene rule | PMID
Alcohol dehydrogenase (ethanol, NADP) | Ethanol + NADP+ <-> Acetaldehyde + H+ + NADPH | cytosol | 1.1.1.1, 1.1.1.184, 1.1.1.2 | WP_018330614.1 or WP_018333742.1 or WP_085942308.1 | -
Enolase | D-Glycerate 2-phosphate <-> H2O + Phosphoenolpyruvate | cytosol | 4.2.1.11 | WP_026205044.1 | -
Pyruvate kinase | ADP + H+ + Phosphoenolpyruvate -> ATP + Pyruvate | cytosol | 2.7.1.40 | WP_018331559.1 | -
L-lactate dehydrogenase | L-Lactate + NAD+ <-> H+ + NADH + Pyruvate | cytosol | 1.1.1.27 | WP_018332770.1 | -
Pyruvate dehydrogenase | CoA + NAD+ + Pyruvate -> Acetyl-CoA + CO2 + NADH | cytosol | 2.3.1.12 | WP_018331458.1 and WP_018331459.1 and WP_084681592.1 | -
Phosphoenolpyruvate synthase | ATP + H2O + Pyruvate -> AMP + 2 H+ + Phosphoenolpyruvate + Phosphate | cytosol | 2.7.9.2 | WP_018333053.1 or WP_033414601.1 | -
Fructose-bisphosphate aldolase | D-Fructose 1,6-bisphosphate <-> Dihydroxyacetone phosphate + Glyceraldehyde 3-phosphate | cytosol | 4.1.2.13 | WP_018330552.1 | -
Triose-phosphate isomerase | Dihydroxyacetone phosphate <-> Glyceraldehyde 3-phosphate | cytosol | 5.3.1.1 | WP_018333626.1 | -
Glyceraldehyde-3-phosphate dehydrogenase | Glyceraldehyde 3-phosphate + NAD+ + Phosphate <-> 3-Phospho-D-glyceroyl phosphate + H+ + NADH | cytosol | 1.2.1.59 | WP_018333628.1 | -
Phosphoglycerate kinase | 3-Phospho-D-glycerate + ATP <-> 3-Phospho-D-glyceroyl phosphate + ADP | cytosol | 2.7.2.3 | WP_018333627.1 | -
Fructose-bisphosphatase | D-Fructose 1,6-bisphosphate + H2O -> D-Fructose 6-phosphate + Phosphate | cytosol | 3.1.3.11 | WP_018333939.1 or WP_051086098.1 | -
Glucose 6 phosphate isomerase | Beta D glucose 6 phosphate <-> D-Fructose 6-phosphate | cytosol | 5.3.1.9 | WP_018333615.1 | -
Glucose-6-phosphate isomerase | D-Glucose 6-phosphate <-> D-Fructose 6-phosphate | cytosol | 5.3.1.9 | WP_018333615.1 | -
Glycine-cleavage complex | NAD+ + Dihydrolipolprotein -> H+ + NADH + Lipoylprotein | cytosol | 1.8.1.4 | WP_018332884.1 and WP_018333956.1 | -
PEPCK re | GTP + Oxaloacetate -> CO2 + GDP + Phosphoenolpyruvate | cytosol | 4.1.1.32 | WP_018330512.1 | -
Phosphoglycerate mutase | D-Glycerate 2-phosphate <-> 3-Phospho-D-glycerate | cytosol | 5.4.2.12 | WP_018330791.1 or WP_018334368.1 or WP_018334466.1 or WP_026204917.1 or WP_033413287.1 | -
Glucose-6-phosphate phosphatase | D-Glucose 6-phosphate + H2O -> D-Glucose + Phosphate | cytosol | 3.1.3.9 | WP_018331715.1 | -
Hexokinase (D-glucose:ATP) | ATP + D-Glucose -> ADP + D-Glucose 6-phosphate + H+ | cytosol | 2.7.1.2 | WP_018330273.1 or WP_018335718.1 | -
1,4-alpha-glucan branching enzyme (glycogen -> bglycogen) | Glycogen -> Branching glycogen | cytosol | 2.4.1.18 | WP_018334994.1 | -
Glycogen debranching enzyme (bglycogen -> glycogen) | Branching glycogen -> Glycogen | cytosol | 2.4.1.18 | WP_018331570.1 | -
Glycogen phosphorylase | Glycogen + Phosphate -> D-Glucose 1-phosphate | cytosol | - | WP_018334989.1 or WP_018334994.1 | -
Glucose-1-phosphate adenylyltransferase | ATP + D-Glucose 1-phosphate + H+ -> ADPglucose + Diphosphate | cytosol | 2.7.7.27 | - | -
Glycogen synthase (ADPGlc) | ADPglucose -> ADP + Glycogen + H+ | cytosol | 2.4.1.21 | WP_018334250.1 | -

Genes: WP_018330614.1, WP_018333742.1, WP_085942308.1, WP_026205044.1, WP_018330552.1, WP_018333939.1, WP_051086098.1, WP_018333615.1, WP_018331715.1, WP_018333628.1, WP_018332884.1, WP_018333956.1, WP_018334994.1, WP_018334989.1, WP_018334250.1, WP_018331570.1, WP_018330273.1, WP_018335718.1, WP_018332770.1, WP_018331458.1, WP_018331459.1, WP_084681592.1, WP_018330512.1, WP_018333627.1, WP_018330791.1, WP_018334368.1, WP_018334466.1, WP_026204917.1, WP_033413287.1, WP_018333053.1, WP_033414601.1, WP_018331559.1, WP_018333626.1

Subsystem: Glycolysis / Gluconeogenesis